Protein homeostasis > proteolysis > metallopeptidase activities > aminopeptidase activities > M24-class methionyl aminopeptidase (MAP2)
Oryza brachyantha, MapMan bin assignment (PLAZA 5.0)

Identifier: 19.4.5.6.2
Parent bin: Protein homeostasis > proteolysis > metallopeptidase activities > aminopeptidase activities

Genes assigned to this bin (1):
- OB12G26290
